Organism: Mus musculus (translated from human by orthology)
Evidence: text mining, prediction, high-throughput screens or automatic expansion of pathway diagrams; not curated as such by hand

Text-mined or predicted regulation:
1. Transcription factors without a cited paper, each regulates transcription of [this gene product]: Ctcf [ENCODE-proximal, PAZAR, DoRothEA confidence D]; Myc [ENCODE-proximal, RegNetwork, TRED, DoRothEA confidence D]; Yy1 [ENCODE-proximal]; Zhx2, Znf592 [ReMap, DoRothEA confidence D]

Target: Psmc5
Identifier: P62196
Protein name: 26S proteasome regulatory subunit 8